Organism: Actinidia chinensis
Source: MapMan bin assignment (PLAZA 5.0)

Subgroup 1 (18):
Actinidia06974, Actinidia07244, Actinidia08328, Actinidia09378, Actinidia14865, Actinidia17695, Actinidia20300, Actinidia24211, Actinidia24212, Actinidia24464, Actinidia24465, Actinidia28885, Actinidia29570, Actinidia33167, Actinidia33370, Actinidia35461, Actinidia37082, Actinidia38164

Co-activator (1):
Actinidia39176

MapMan bin: RNA biosynthesis > transcriptional regulation > bZIP  transcription factor superfamily > TGA transcription factor activity
Identifier: 15.5.4.4
Parent bin: RNA biosynthesis > transcriptional regulation > bZIP  transcription factor superfamily
Child terms with annotated genes: RNA biosynthesis > transcriptional regulation > bZIP  transcription factor superfamily > TGA transcription factor activity > transcription factor (TGA) (18); RNA biosynthesis > transcriptional regulation > bZIP  transcription factor superfamily > TGA transcription factor activity > transcriptional co-activator (BOP) (1)
